Pentose phosphate pathway - Bifidobacterium bifidum S17
KEGG pathway bbi00030
Organism: Bifidobacterium bifidum S17 (Prokaryotes > Bacteria > Actinomycetota > Bifidobacterium)
Genes are placed on KEGG's reference pathway by orthology. The organism may not use every step.
Class: Metabolism > Carbohydrate metabolism

The pentose phosphate pathway is a process of glucose turnover that produces NADPH as reducing equivalents and pentoses as essential parts of nucleotides. There are two different phases in the pathway. One is irreversible oxidative phase in which glucose-6P is converted to ribulose-5P by oxidative decarboxylation, and NADPH is generated. The other is reversible non-oxidative phase in which phosphorylated sugars are interconverted to generate xylulose-5P, ribulose-5P, and ribose-5P. Phosphoribosyl pyrophosphate (PRPP) formed from ribose-5P is an activated compound used in the biosynthesis of histidine and purine/pyrimidine nucleotides. This pathway map also shows the Entner-Doudoroff pathway where 6-P-gluconate is dehydrated and then cleaved into pyruvate and glyceraldehyde-3P.

Pentose phosphate pathway (Pentose phosphate cycle) (module M00004, complete in this genome)
Step 1: beta-D-Glucose 6-phosphate => D-Glucono-1,5-lactone 6-phosphate. beta-D-Glucose 6-phosphate + NADP+ <=> D-Glucono-1,5-lactone 6-phosphate + NADPH + H+ (R02736, EC 1.1.1.363, 1.1.1.49). Catalysed by glucose-6-phosphate 1-dehydrogenase: zwf (BBIF_1447). Alternatively: beta-D-Glucose 6-phosphate + NAD+ <=> D-Glucono-1,5-lactone 6-phosphate + NADH + H+ (R10907, EC 1.1.1.363). Catalysed by glucose-6-phosphate 1-dehydrogenase: zwf.
Step 2: D-Glucono-1,5-lactone 6-phosphate => 6-Phospho-D-gluconate. D-Glucono-1,5-lactone 6-phosphate + H2O <=> 6-Phospho-D-gluconate (R02035, EC 3.1.1.31). Catalysed by 6-phosphogluconolactonase: pgl (BBIF_1445).
Step 3: 6-Phospho-D-gluconate => D-Ribulose 5-phosphate. 6-Phospho-D-gluconate + NADP+ <=> D-Ribulose 5-phosphate + CO2 + NADPH + H+ (R01528, EC 1.1.1.44). Catalysed by 6-phosphogluconate dehydrogenase: gnt (BBIF_1443). Alternatively: 6-Phospho-D-gluconate + NAD+ <=> D-Ribulose 5-phosphate + CO2 + NADH + H+ (R10221, EC 1.1.1.343). Catalysed by 6-phosphogluconate dehydrogenase: gnt.
Step 4: D-Ribulose 5-phosphate <=> D-Xylulose 5-phosphate (R01529, EC 5.1.3.1). Catalysed by ribulose-phosphate 3-epimerase: rpe1 (BBIF_0944).
Step 5: From the product of step 3: D-Ribulose 5-phosphate <=> D-Ribose 5-phosphate. D-Ribose 5-phosphate <=> D-Ribulose 5-phosphate (R01056, EC 5.3.1.6). Catalysed by ribose 5-phosphate isomerase A: rpi (BBIF_1463).
Step 6: D-Ribose 5-phosphate + D-Xylulose 5-phosphate <=> Sedoheptulose 7-phosphate + D-Glyceraldehyde 3-phosphate. Sedoheptulose 7-phosphate + D-Glyceraldehyde 3-phosphate <=> D-Ribose 5-phosphate + D-Xylulose 5-phosphate (R01641, EC 2.2.1.1). Catalysed by transketolase: tkt (BBIF_0972).
Step 7: Sedoheptulose 7-phosphate + D-Glyceraldehyde 3-phosphate <=> D-Erythrose 4-phosphate + D-Fructose 6-phosphate (R08575, EC 2.2.1.2). Catalysed by transaldolase: tal (BBIF_0973).
Step 8: D-Erythrose 4-phosphate + D-Xylulose 5-phosphate <=> D-Fructose 6-phosphate + D-Glyceraldehyde 3-phosphate. D-Fructose 6-phosphate + D-Glyceraldehyde 3-phosphate <=> D-Erythrose 4-phosphate + D-Xylulose 5-phosphate (R01067, EC 2.2.1.1). Catalysed by transketolase: tkt.
Step 9: D-Fructose 6-phosphate <=> alpha-D-Glucose 6-phosphate. alpha-D-Glucose 6-phosphate <=> D-Fructose 6-phosphate (R13199, EC 5.3.1.9). Catalysed by glucose-6-phosphate isomerase: gpi (BBIF_0363).
Step 10: alpha-D-Glucose 6-phosphate <=> beta-D-Glucose 6-phosphate (R02739, EC 5.3.1.9). Catalysed by glucose-6-phosphate isomerase: gpi.

Further reactions
- D-Fructose 1,6-bisphosphate <=> D-Glyceraldehyde 3-phosphate. D-Fructose 1,6-bisphosphate <=> Glycerone phosphate + D-Glyceraldehyde 3-phosphate (R01068, EC 4.1.2.13). Catalysed by fructose-bisphosphate aldolase, class II: fba (BBIF_0175).
- D-Ribose 5-phosphate <=> 5-Phospho-alpha-D-ribose 1-diphosphate. ATP + D-Ribose 5-phosphate <=> AMP + 5-Phospho-alpha-D-ribose 1-diphosphate (R01049, EC 2.7.6.1). Catalysed by ribose-phosphate pyrophosphokinase: prsA1 (BBIF_0286), prsA2 (BBIF_1065).
- D-Xylulose 5-phosphate => D-Glyceraldehyde 3-phosphate. D-Xylulose 5-phosphate + Orthophosphate <=> Acetyl phosphate + D-Glyceraldehyde 3-phosphate + H2O (R01621, EC 4.1.2.9). Catalysed by xylulose-5-phosphate/fructose-6-phosphate phosphoketolase: BBIF_0798.
- alpha-D-Glucose 6-phosphate <=> beta-D-Fructose 6-phosphate (R02740, EC 5.3.1.9). Catalysed by glucose-6-phosphate isomerase: gpi.
- alpha-D-Ribose 1-phosphate <=> D-Ribose 5-phosphate (R01057, EC 5.4.2.2). Catalysed by phosphoglucomutase: pgm (BBIF_1459).

Compounds on the reference map, across all species
Pyruvate; D-Glucose; D-Fructose 6-phosphate; D-Ribose 5-phosphate; D-Glyceraldehyde 3-phosphate; 5-Phospho-alpha-D-ribose 1-diphosphate; D-Ribose; 3-Phospho-D-glycerate; D-Glucono-1,5-lactone; D-Ribulose 5-phosphate; 2-Dehydro-3-deoxy-D-gluconate; beta-D-Glucose; D-Xylulose 5-phosphate; D-Gluconic acid; D-Glycerate; D-Erythrose 4-phosphate; 6-Phospho-D-gluconate; D-Fructose 1,6-bisphosphate; D-Glyceraldehyde; alpha-D-Ribose 1-phosphate; 2-Phospho-D-glycerate; alpha-D-Glucose 6-phosphate; 2-Deoxy-D-ribose 1-phosphate; 2-Deoxy-D-ribose 5-phosphate; D-Ribose 1,5-bisphosphate; beta-D-Glucose 6-phosphate; D-Ribulose 1,5-bisphosphate; 6-Phospho-2-dehydro-D-gluconate; D-Glucono-1,5-lactone 6-phosphate; Deoxyribose; Sedoheptulose; 2-Amino-2-deoxy-D-gluconate; 2-Dehydro-3-deoxy-6-phospho-D-gluconate; Sedoheptulose 7-phosphate; D-arabino-Hex-3-ulose 6-phosphate; 2-Keto-D-gluconic acid; D-Glucosaminate-6-phosphate

Modules complete in this genome
- Pentose phosphate pathway (Pentose phosphate cycle) (M00004)
- PRPP biosynthesis, ribose-5P => PRPP (M00005)
- Pentose phosphate pathway, oxidative phase, glucose-6P => ribulose-5P (M00006)
- Pentose phosphate pathway, non-oxidative phase, fructose-6P => ribose-5P (M00007)

Related pathways
- Glycolysis / Gluconeogenesis; Pentose and glucuronate interconversions; Galactose metabolism; Purine metabolism; Pyrimidine metabolism; Histidine metabolism; Glyoxylate and dicarboxylate metabolism; Vitamin B6 metabolism
